Pathway: Carbapenem biosynthesis - Paenibacillus woosongensis
KEGG pathway pwn00332
Organism: Paenibacillus woosongensis (Prokaryotes > Bacteria > Bacilli > Paenibacillus)
The steps and any description are KEGG's general ones. This genome's genes are matched to them by orthology.
Class: Metabolism > Biosynthesis of other secondary metabolites

Carbapenems are broad-spectrum beta-lactam antibiotics, which are often considered as the antibiotics of last resort. A naturally occurring carbapenem, thienamycin, was first discovered in Streptomyces cattleya. This diagram shows how a simple carbapenem, carbapenem-3-carboxylate, is synthesized from malonyl-CoA and pyrroline-5-carboxylate. For structurally complex carbapenems, such as thienamycin, olivanic acid, epi-thienamycin and carbapenems of the OA-6129 group, uncertainty remains about the mechanism and timing for the inversion of the C-5 carbapenam bridgehead, the desaturation of the C-2/C-3 bond and the attachment of the C-2 and C-6 side chains.

## Reactions
- L-Glutamate => L-Glutamyl 5-phosphate. ATP + L-Glutamate <=> ADP + L-Glutamyl 5-phosphate (R00239, EC 2.7.2.11). Catalysed by glutamate 5-kinase: proB (QNH46_14190).
- L-Glutamyl 5-phosphate => L-Glutamate 5-semialdehyde. L-Glutamate 5-semialdehyde + Orthophosphate + NADP+ <=> L-Glutamyl 5-phosphate + NADPH + H+ (R03313, EC 1.2.1.41). Catalysed by glutamate-5-semialdehyde dehydrogenase: QNH46_14195.
